Menaquinone biosynthesis in Frieseomelitta varia

Class: Quinol/quinone metabolism. Proteins placed by automatic annotation (unreviewed entries).

Other members. Genes: E2986_04632 (A0A833W9I0)
